Glycerol degradation via glycerol kinase pathway in Sharpea porci

Class: Polyol metabolism. Proteins placed by automatic annotation (unreviewed entries).

Sub-pathway: sn-glycerol 3-phosphate from glycerol
Step 1 of 1: glycerol kinase (EC 2.7.1.30). Genes: glpK (FYJ79_00685, A0A844FR55)
  glycerol + ATP = sn-glycerol 3-phosphate + ADP + H(+) [RHEA:21644]
